L-serine biosynthesis in Methanopyrus kandleri AV19

Class: Amino-acid biosynthesis. Proteins placed by automatic annotation (unreviewed entries).

Sub-pathway: L-serine from 3-phospho-D-glycerate
Step 1 of 3: phosphoglycerate dehydrogenase (EC 1.1.1.95). Genes: MK0297 (Q8TYK0)
  (2R)-3-phosphoglycerate + NAD(+) = 3-phosphooxypyruvate + NADH + H(+) [RHEA:12641]

Not placed at a step:
Other members. Genes: serB (MK0121, Q8TZ20)
